AGORA2 Bacteroides thetaiotaomicron 7330: Urea cycle
Organism: Bacteroides thetaiotaomicron 7330
7 reactions and 4 genes.

- Acetyl-CoA + L-glutamate => N-acetyl-L-glutamate(2-) + CoA + H+ in the cytosol. N-acetylglutamate synthase (EC 2.3.1.1), no gene assigned.
- N(2)-acetyl-L-ornithine + H2O <=> Acetate + Ornithine in the cytosol. Acetylornithine deacetylase, reversible (EC 3.5.1.14, 3.5.1.16), encoded by Bacteroides_thetaiotaomicron_7330__.RAST.CDS.4886.
- Carbamoyl phosphate + Ornithine <=> L-citrulline + H+ + phosphate in the cytosol. ornithine carbamoyltransferase (EC 2.1.3.3), no gene assigned.
- 2-acetamido-5-oxopentanoate + NADP+ + phosphate <=> N-acetyl-L-gamma-glutamyl phosphate(3-) + H+ + NADPH in the cytosol. N-acetyl-g-glutamyl-phosphate reductase (EC 1.2.1.38), encoded by Bacteroides_thetaiotaomicron_7330__.RAST.CDS.4666.
- L-arginine + H2O => Ornithine + Urea in the cytosol. Arginase (EC 3.5.3.1), encoded by Bacteroides_thetaiotaomicron_7330__.RAST.CDS.1696 or Bacteroides_thetaiotaomicron_7330__.RAST.CDS.738.
- L-Glutamate 5-semialdehyde => 1-Pyrroline-5-carboxylate + H2O + H+ in the cytosol. L-Glutamate 5-Semialdehyde Dehydratase (Spontaneous), no gene assigned.
- S-Adenosylmethioninamine + Putrescine => 5-Methylthioadenosine + H+ + Spermidine in the cytosol. Spermidine Synthase (EC 2.5.1.16), no gene assigned.

Genes: Bacteroides_thetaiotaomicron_7330__.RAST.CDS.4886, Bacteroides_thetaiotaomicron_7330__.RAST.CDS.4666, Bacteroides_thetaiotaomicron_7330__.RAST.CDS.1696, Bacteroides_thetaiotaomicron_7330__.RAST.CDS.738